Organism: Salmonella enterica subsp. enterica serovar Typhi. Proteins placed by automatic annotation (unreviewed entries).

Sub-pathway: D-glyceraldehyde 3-phosphate and glycerone phosphate from D-glucose
Step 4 of 4: fructose-bisphosphate aldolase (EC 4.1.2.13). Genes: fba (t2987, Q8XFG7)
  beta-D-fructose 1,6-bisphosphate = D-glyceraldehyde 3-phosphate + dihydroxyacetone phosphate [RHEA:14729]

Sub-pathway: pyruvate from D-glyceraldehyde 3-phosphate
Step 5 of 5: pyruvate kinase (EC 2.7.1.40). Genes: pykA (t0989, Q8Z5W9)
  pyruvate + ATP = phosphoenolpyruvate + ADP + H(+) [RHEA:18157]

Pathway: glycolysis (carbohydrate degradation) in Salmonella enterica subsp. enterica serovar Typhi.
